2850322.3 (emmamglass/ProbioticsAndWomensHealth): Fatty Acid Degradation
Organism: Diplocloster modestus
6 reactions and 19 genes.
The model file names no subsystems; reactions are grouped by the subsystem or pathway that their identifiers have in BiGG, VMH, KEGG or MetaCyc, so a group may be only a fragment of its pathway.
The model names genes by KEGG entries, such as sth:STH2049. These are probably homologs, not this organism's own genes.

1. primary_alcohol:NAD+ oxidoreductase (rxn05871_c), EC 1.1.1.1, 1.1.1.71
   1-Alcohol + NAD <=> RCHO + NADH + H+  (cytosol)
   Genes: sth:STH2049 or bfr:BF1290 or toc:Toce_0214 or sbu:SpiBuddy_2716 or fsu:Fisuc_1458 or pasa:BAOM_1155 or csci:HDCHBGLK_00499 or rrs:RoseRS_3921 or bpw:WESB_2104

2. Butanoyl-CoA:oxygen 2-oxidoreductase (rxn31412_c), EC 1.3.3.6, 1.3.8.1, 1.3.99.-
   FAD + Butyryl-CoA <=> Crotonyl-CoA + FADH2  (cytosol)
   Genes: capr:EQM14_04520 or fnu:FN1424 or dalk:DSCA_58830 or capr:EQM14_09405 or abut:Ami103574_11250 or ctc:CTC_01387 or boz:DBV39_08730

3. Probable Enoyl-Coa Hydratase/Isomerase (rxn34630_c), EC 4.2.1.-, 4.2.1.17, 4.2.1.55
   H2O + Crotonyl-CoA <=> (S)-3-Hydroxybutyryl-CoA  (cytosol)
   Genes: slp:Slip_0502 or ibu:IB211_00911 or ele:Elen_3100

4. Lauroyl-CoA:(acceptor) 2,3-oxidoreductase (rxn31441_c), EC 1.3.3.6, 1.3.99.-, 1.3.99.13
   (2E)-Dodecenoyl-CoA + FADH2 => Lauroyl-CoA + FAD  (cytosol)
   Genes: capr:EQM14_04520 or dalk:DSCA_58830 or capr:EQM14_09405 or boz:DBV39_08730

5. Octanoyl-CoA:oxygen 2-oxidoreductase (rxn31439_c), EC 1.3.3.6, 1.3.99.-, 1.3.99.13
   (2E)-Octenoyl-CoA + FADH2 => Octanoyl-CoA + FAD  (cytosol)
   Genes: capr:EQM14_04520 or dalk:DSCA_58830 or capr:EQM14_09405 or boz:DBV39_08730

6. Decanoyl-CoA:(acceptor) 2,3-oxidoreductase (rxn31451_c), EC 1.3.3.6, 1.3.99.-, 1.3.99.13
   (2E)-Decenoyl-CoA + FADH2 => Decanoyl-CoA + FAD  (cytosol)
   Genes: capr:EQM14_04520 or dalk:DSCA_58830 or capr:EQM14_09405 or boz:DBV39_08730